UDP-alpha-D-xylose biosynthesis in Pontibacter virosus

Class: Nucleotide-sugar biosynthesis. Proteins placed by automatic annotation (unreviewed entries).

Other members. Genes: C8E01_102417 (A0A2U1B3I5)
